# Enzyme classification > EC_3 hydrolases > EC_3.2 glycosylase

Organism: Glycine max
Source: MapMan bin assignment (MapMan store resource 533)

Genes assigned to this bin (290):
HIUHase, glyma.15g270900, LOC100777941, LOC100780097, LOC100799731, LOC547748, LOC732602, glyma.20g028600, glyma.08g191900, glyma.05g104500, LOC100817108, glyma.01g075000, LOC100805782, LOC106796506, LOC100814190, LOC100817781, LOC100787190, LOC547543, glyma.13g365600, LOC102669506, LOC100783813, LOC100788863, LOC100780572, LOC100796552, LOC100793715,
LOC100805263, LOC100816170, LOC100819470, LOC100818529, LOC100789818, LOC100818948, LOC100806123, LOC102666963, LOC100809140, LOC100816232, LOC100819716, LOC100782390, LOC100777503, glyma.11g157800, LOC100802250, LOC100797197, LOC100787834, LOC100799275, LOC100781894, glyma.u016300, glyma.18g137200, glyma.02g281600, LOC100785608, LOC100789056, LOC100775219,
glyma.20g162700, LOC100820085, glyma.02g132600, LOC100801217, LOC100803190, LOC100806748, LOC100776708, glyma.04g201600, LOC100786985, LOC121173686, LOC100783080, LOC100785005, LOC100794870, LOC100810568, LOC100807153, LOC100789503, LOC100306541, LOC100797678, glyma.19g109900, LOC100795453, LOC100809473, glyma.16g048100, LOC100812594, LOC100789360, LOC100779556,
LOC547822, glyma.15g122100, LOC100776338, LOC100797183, glyma.14g149200, LOC100778954, glyma.11g094900, LOC102667009, LOC100812431, glyma.09g021100, LOC100806041, LOC100776890, glyma.14g152200, LOC100775918, glyma.13g305300, glyma.16g113300, LOC100779447, LOC100791187, glyma.02g224700, LOC100807128, glyma.12g054600, LOC100780628, LOC100810484, LOC100802780, LOC100819348,
LOC100776174, LOC100805382, LOC100777663, LOC100779166, LOC100781673, LOC100782722, LOC100799660, LOC100788417, LOC100794467, LOC100801599, glyma.06g203000, LOC100818998, LOC100813623, glyma.15g196200, LOC100787465, LOC100802343, glyma.18g065000, LOC100801372, LOC100792223, LOC100783021, LOC100799008, LOC100777498, LOC100816873, LOC100796220, glyma.16g113600,
LOC100779642, LOC100795377, LOC100804105, LOC100777773, LOC100794295, LOC100806846, LOC100778404, LOC100815268, LOC100802518, LOC100799905, LOC100790277, LOC100785590, LOC100794916, glyma.15g133800, LOC100799987, LOC100783037, glyma.20g022300, LOC100792135, LOC100806574, LOC100806362, glyma.15g151900, glyma.14g147600, LOC100792285, LOC100778836, LOC100818007,
LOC100781407, LOC100815184, glyma.15g142500, glyma.02g155700, glyma.04g218600, LOC100783593, LOC100802357, LOC106794108, LOC100787941, glyma.16g108000, PG7, LOC100819117, LOC100808155, LOC100777247, LOC100782664, LOC100786513, glyma.09g024300, glyma.16g048800, LOC100791121, LOC100793088, LOC100804477, LOC100817309, LOC100802094, LOC100795651, LOC100775293,
LOC100776827, LOC100813194, LOC100812836, LOC100787480, glyma.16g118000, glyma.02g307000, glyma.18g139800, LOC100820528, LOC100803375, LOC547729, LOC100784723, LOC100809238, LOC100800077, LOC100778981, glyma.10g245900, glyma.13g158000, LOC100811884, LOC100781958, LOC100794884, LOC100814740, glyma.08g150300, LOC100797770, glyma.12g104300, LOC100794658, glyma.05g119800,
LOC100815300, LOC100777533, glyma.13g080200, LOC100802287, LOC100798505, LOC100787980, glyma.09g037200, LOC100819414, LOC100815282, glyma.12g139500, glyma.03g095600, LOC100783543, LOC100795460, glyma.09g233100, LOC100809047, LOC100784002, glyma.12g139300, LOC100781332, glyma.10g144900, LOC100803406, LOC100819195, LOC100800665, LOC100807583, glyma.20g028800, LOC100778308,
LOC100782500, LOC100809979, LOC100816705, LOC100776826, LOC100797861, LOC100800383, LOC100818820, LOC100818703, glyma.12g222900, LOC100800324, glyma.10g016900, glyma.09g123000, LOC100804122, glyma.11g129400, LOC100785528, LOC100778892, LOC100790297, glyma.18g065400, LOC100800910, LOC547542, LOC100775419, LOC100817144, LOC100798150, LOC100809690, LOC100792870,
ICHG, glyma.07g269400, LOC106796220, LOC100787511, LOC100795474, LOC100811561, glyma.05g194900, LOC100785701, LOC100786020, LOC100800172, LOC100805981, LOC100777415, LOC100811467, glyma.12g043800, glyma.03g095900, LOC100776357, LOC100814719, LOC100812639, LOC106798700, LOC113002394, LOC100778018, LOC100775292, LOC100809284, glyma.14g044200, LOC100779064,
LOC100785841, LOC100782602, LOC100794954, glyma.16g175800, LOC100791994, LOC100806804, LOC100811427, LOC100801874, glyma.07g121800, LOC100801914, LOC100801823, glyma.03g137800, glyma.14g191900, glyma.12g173000, LOC100815468

Identifier: 50.3.2
Parent bin: Enzyme classification > EC_3 hydrolases
